One subsystem of EMBL GEMs Vibrio toranzoniae CECT 7225, a genome-scale metabolic model of Vibrio toranzoniae CECT 7225: 3 reactions and 3 genes.
The model file names no subsystems; reactions are grouped by the subsystem or pathway that their identifiers have in BiGG, VMH, KEGG or MetaCyc, so a group may be only a fragment of its pathway.

1. Glycine C acetyltransferase  irreversible, EC 2.3.1.37
   L-2-Amino-3-oxobutanoate + CoA -> Acetyl-CoA + Glycine  (cytosol)
   Genes: OCU50_RS16400 [WP_060469539_1]

2. L-allo-Threonine Aldolase, EC 4.1.2.5
   L-Allo-threonine -> Acetaldehyde + Glycine  (cytosol)
   Genes: glyA [WP_060468345_1] or ltaE [WP_060469650_1]

3. Threonine aldolase, EC 4.1.2.5
   L-Threonine -> Acetaldehyde + Glycine  (cytosol)
   Genes: glyA [WP_060468345_1] or ltaE [WP_060469650_1]

Genes: OCU50_RS16400, glyA, ltaE

Subsystem: Glycine, serine, alanine, and threonine metabolism